# Carbapenem biosynthesis - Pseudomonas beijingensis
KEGG pathway pbej00332
Organism: Pseudomonas beijingensis (Prokaryotes > Bacteria > other Gammaproteobacteria > Pseudomonas)
Genes are placed on KEGG's reference pathway by orthology. The organism may not use every step.
Only part of this genome's gene assignments is listed here.
Class: Metabolism > Biosynthesis of other secondary metabolites

[Reactions]
* L-Glutamate => L-Glutamyl 5-phosphate. ATP + L-Glutamate <=> ADP + L-Glutamyl 5-phosphate (R00239, EC 2.7.2.11). Catalysed by glutamate 5-kinase: proB (PSH84_24320).
